Pathway: DNA replication - Lautropia mirabilis
KEGG pathway lmir03030
Organism: Lautropia mirabilis (Prokaryotes > Bacteria > Betaproteobacteria > Lautropia)
Genes are placed on KEGG's reference pathway by orthology. The organism may not use every step.
Only part of this genome's gene assignments is listed here.
Class: Genetic Information Processing > Replication and repair

Genes:
- ligA (NCTC12852_01649): DNA ligase [K01972; EC 6.5.1.2]
- dnaB (NCTC12852_02171): Replicative DNA helicase [K02314; EC 5.6.2.3]
- dnaG (NCTC12852_01096): DNA primase [K02316; EC 2.7.7.101]
- polA (NCTC12852_02271): DNA polymerase I [K02335; EC 2.7.7.7]
- dnaE_1 (NCTC12852_01130): DNA polymerase III subunit alpha [K02337; EC 2.7.7.7]
- dnaN (NCTC12852_00518): DNA polymerase III subunit beta [K02338; EC 2.7.7.7]
- holC (NCTC12852_01229): DNA polymerase III subunit chi [K02339; EC 2.7.7.7]
- holA (NCTC12852_02282): DNA polymerase III subunit delta [K02340; EC 2.7.7.7]
- holB (NCTC12852_01917): DNA polymerase III subunit delta' [K02341; EC 2.7.7.7]
- polC (NCTC12852_01244): DNA polymerase III polC-type [K02342; EC 2.7.7.7]
- dnaQ (NCTC12852_01483): DNA polymerase III subunit epsilon [K02342; EC 2.7.7.7]
- dnaX (NCTC12852_01289): DNA polymerase III subunit tau [K02343; EC 2.7.7.7]
- ssb (NCTC12852_00797): single-strand DNA-binding protein [K03111]
- rnhA (NCTC12852_01482): Ribonuclease HI [K03469; EC 3.1.26.4]
- rnhB (NCTC12852_01668): Ribonuclease HII [K03470; EC 3.1.26.4]
